Organism: Steroidobacter agaridevorans. Proteins placed by automatic annotation (unreviewed entries).

Member: 4-hydroxybenzoate polyprenyltransferase (EC 2.5.1.39). Genes: ubiA (GCM10011487_03940, A0A829Y5B9)
  all-trans-octaprenyl diphosphate + 4-hydroxybenzoate = 4-hydroxy-3-(all-trans-octaprenyl)benzoate + diphosphate [RHEA:27782]
Member: 2-methoxy-6-polyprenyl-1,4-benzoquinol methylase (EC 2.1.1.201); demethylmenaquinone methyltransferase (EC 2.1.1.163). Genes: ubiE (GCM10011487_05590, A0A829Y5S0)
  a 2-methoxy-6-(all-trans-polyprenyl)benzene-1,4-diol + S-adenosyl-L-methionine = a 5-methoxy-2-methyl-3-(all-trans-polyprenyl)benzene-1,4-diol + S-adenosyl-L-homocysteine + H(+) [RHEA:28286]
  a 2-demethylmenaquinol + S-adenosyl-L-methionine = a menaquinol + S-adenosyl-L-homocysteine + H(+) [RHEA:42640]
Member: 3-demethylubiquinol 3-O-methyltransferase (EC 2.1.1.64); 2-polyprenyl-6-hydroxyphenol methylase (EC 2.1.1.222). Genes: ubiG (GCM10011487_63190, A0A829YM99)
  a 3-demethylubiquinol + S-adenosyl-L-methionine = a ubiquinol + S-adenosyl-L-homocysteine + H(+) [RHEA:44380]
  a 3-(all-trans-polyprenyl)benzene-1,2-diol + S-adenosyl-L-methionine = a 2-methoxy-6-(all-trans-polyprenyl)phenol + S-adenosyl-L-homocysteine + H(+) [RHEA:31411]
Member: 3-demethoxyubiquinol 3-hydroxylase (EC 1.14.99.60). Genes: coq7 (GCM10011487_51240, A0A829YID8)
  a 5-methoxy-2-methyl-3-(all-trans-polyprenyl)benzene-1,4-diol + AH2 + O2 = a 3-demethylubiquinol + A + H2O [RHEA:50908]
Other members. Genes: ubiB (GCM10011487_05570, A0A829Y5S2), ubiJ (GCM10011487_05580, A0A829Y6L5), ubiK (GCM10011487_05860, A0A829Y727), GCM10011487_51130 (A0A829YJV0), GCM10011487_51120 (A0A829YJV9)

Pathway: ubiquinone biosynthesis (cofactor biosynthesis) in Steroidobacter agaridevorans.
